Transferases: glycosyltransferases (EC 2.4) in the metabolic network seed_Seed190304_1 of Fusobacterium nucleatum subsp. nucleatum (strain ATCC 25586 / DSM 15643 / BCRC 10681 / CIP 101130 / JCM 8532 / KCTC 2640 / LMG 13131 / VPI 4355)

- RXN0-5118.c (rxn08710): ADP-L-glycero-beta-D-manno-heptose + alpha-Kdo-(2->4)-alpha-Kdo-(2->6)-lipid A (E. coli) <=> ADP + H(+) + L-alpha-D-Hep-(1->5)-[alpha-Kdo-(2->4)]-alpha-Kdo-(2->6)-lipid A (E. coli) [cytoplasm]. EC 2.4.99.23
- Nicotinate-nucleotide:dimethylbenzimidazole phospho-D-ribosyltransferase (rxn02897): nicotinate beta-D-ribonucleotide + 5,6-dimethylbenzimidazole <=> alpha-ribazole 5'-phosphate + H(+) + nicotinate [cytoplasm]. Genes: peg.1486. EC 2.4.2.21
- inosine:phosphate alpha-D-ribosyltransferase (rxn01358): alpha-D-ribose 1-phosphate + hypoxanthine <=> inosine + phosphate [cytoplasm]. Genes: peg.1014. EC 2.4.2.1, 2.4.2.28
- Adenosine:phosphate alpha-D-ribosyltransferase (rxn01138): alpha-D-ribose 1-phosphate + adenine <=> adenosine + phosphate [cytoplasm]. Genes: peg.1014. EC 2.4.2.1, 2.4.2.28
- glycogen synthase (ADPGlc) (rxn08615): ADP + Glycogen <=> ADP-alpha-D-glucose + glycogen(n-1) [cytoplasm]. Genes: peg.1429. EC 2.4.1.21
- GMP:diphosphate 5-phospho-alpha-D-ribosyltransferase (rxn00915): 5-phospho-alpha-D-ribose 1-diphosphate + guanine => GMP + diphosphate [cytoplasm]. Genes: peg.874. EC 2.4.2.8, 2.4.2.22
- IMP:diphosphate phospho-D-ribosyltransferase (rxn00836): 5-phospho-alpha-D-ribose 1-diphosphate + hypoxanthine => IMP + diphosphate [cytoplasm]. Genes: peg.874. EC 2.4.2.8
- UDP-2,3-bis(3-hydroxytetradecanoyl)glucosamine:2,3-bis-(3-hydroxytetradecanoyl)-alpha-D-glucosaminyl-1-phosphate 2,3-bis(3-hydroxytetradecanoyl)-glucosaminyltransferase (rxn03159): UDP + lipid A disaccharide (E. coli) + H(+) <=> UDP-2-N,3-O-bis[(3R)-3-hydroxytetradecanoyl]-alpha-D-glucosamine + 2-N,3-O-bis[(3R)-3-hydroxytetradecanoyl]-alpha-D-glucosaminyl 1-phosphate [cytoplasm]. Genes: peg.1173. EC 2.4.1.182
- Deoxyadenosine:orthophosphate ribosyltransferase (rxn01859): 2-deoxy-alpha-D-ribose 1-phosphate + adenine <=> 2'-deoxyadenosine + phosphate [cytoplasm]. Genes: peg.1014. EC 2.4.2.1
- guanosine:phosphate alpha-D-ribosyltransferase (rxn01548): alpha-D-ribose 1-phosphate + guanine <=> guanosine + phosphate [cytoplasm]. Genes: peg.1014. EC 2.4.2.1
- Deoxyguanosine:orthophosphate ribosyltransferase (rxn01446): 2-deoxy-alpha-D-ribose 1-phosphate + guanine <=> 2'-deoxyguanosine + phosphate [cytoplasm]. Genes: peg.1014. EC 2.4.2.1
- Deoxyinosine:orthophosphate ribosyltransferase (rxn01985): 2-deoxy-alpha-D-ribose 1-phosphate + hypoxanthine <=> 2'-deoxyinosine + phosphate [cytoplasm]. Genes: peg.1014. EC 2.4.2.1
- 5-phosphoribosylamine:diphosphate phospho-alpha-D-ribosyltransferase (glutamate-amidating) (rxn00790): 5-phospho-alpha-D-ribose 1-diphosphate + L-glutamine + H2O => diphosphate + 5-phospho-beta-D-ribosylamine + L-glutamate [cytoplasm]. Genes: peg.1563. EC 2.4.2.14
- Nicotinate D-ribonucleotide:diphosphate phosphoribosyltransferase (rxn01265): nicotinate beta-D-ribonucleotide + diphosphate <=> 5-phospho-alpha-D-ribose 1-diphosphate + H(+) + nicotinate [cytoplasm]. Genes: peg.932. EC 2.4.2.11
- Nicotinate-nucleotide:pyrophosphate phosphoribosyltransferase (carboxylating) (rxn02402): 5-phospho-alpha-D-ribose 1-diphosphate + 2 H(+) + quinolinate => nicotinate beta-D-ribonucleotide + diphosphate + CO2 [cytoplasm]. Genes: peg.603. EC 2.4.2.19
- Nicotinate D-ribonucleoside:orthophosphate ribosyltransferase (rxn01647): beta-D-ribosylnicotinate + phosphate <=> alpha-D-ribose 1-phosphate + H(+) + nicotinate [cytoplasm]. Genes: peg.1014. EC 2.4.2.1
- Orotidine-5'-phosphate:diphosphate phospho-alpha-D-ribosyl-transferase (rxn01362): 5-phospho-alpha-D-ribose 1-diphosphate + orotate => orotidine 5'-phosphate + diphosphate [cytoplasm]. Genes: peg.1010. EC 2.4.2.10
- N-Ribosylnicotinamide:orthophosphate ribosyltransferase (rxn01646): beta-nicotinamide D-riboside + phosphate <=> alpha-D-ribose 1-phosphate + H(+) + nicotinamide [cytoplasm]. Genes: peg.1014. EC 2.4.2.1
- Xanthosine:orthophosphate ribosyltransferase (rxn01649): alpha-D-ribose 1-phosphate + xanthine <=> xanthosine + phosphate [cytoplasm]. Genes: peg.1014. EC 2.4.2.1
- XMP:pyrophosphate phosphoribosyltransferase (rxn01544): 5-phospho-alpha-D-ribose 1-diphosphate + xanthine => XMP + diphosphate [cytoplasm]. Genes: peg.874. EC 2.4.2.22
- AMP:diphosphate phospho-D-ribosyltransferase (rxn00139): 5-phospho-alpha-D-ribose 1-diphosphate + adenine => diphosphate + AMP [cytoplasm]. Genes: peg.2056. EC 2.4.2.7
- CMP-3-deoxy-D-manno-oct-2-ulosonate:lipid IVA 3-deoxy-D-manno-oct-2-ulosonate transferase (rxn03182): alpha-Kdo-(2->6)-lipid IVA (E. coli) + CMP + H(+) <=> CMP-3-deoxy-beta-D-manno-octulosonate + lipid IVA (E. coli) [cytoplasm]. Genes: peg.101. EC 2.4.99.12
- CMP-3-deoxy-D-manno-oct-2-ulosonate:(KDO)-lipid IVA 3-deoxy-D-manno-oct-2-ulosonate transferase (rxn03439): alpha-Kdo-(2->6)-lipid IVA (E. coli) + CMP-3-deoxy-beta-D-manno-octulosonate <=> CMP + alpha-Kdo-(2->4)-alpha-Kdo-(2->6)-lipid IVA (E. coli) + H(+) [cytoplasm]. Genes: peg.101. EC 2.4.99.13
- UDP-N-acetyl-D-glucosamine:N-acetyl-alpha-D-muramyl(oyl-L-Ala-gamma-D-Glu-L-Lys-D-Ala-D-Ala)-diphosphoundecaprenol 4-beta-N-acetylglucosaminlytransferase (rxn03933): UDP + beta-D-GlcNAc-(1->4)-Mur2Ac(oyl-L-Ala-gamma-D-Glu-L-Lys-D-Ala-D-Ala)-di-trans,octa-cis-undecaprenyl diphosphate + H(+) <=> UDP-N-acetyl-alpha-D-glucosamine + Mur2Ac(oyl-L-Ala-gamma-D-Glu-L-Lys-D-Ala-D-Ala)-di-trans,octa-cis-undecaprenyl diphosphate [cytoplasm]. Genes: peg.2030. EC 2.4.1.227
- UDP-N-acetyl-D-glucosamine:undecaprenyl-diphospho-N-acetylmuramoyl-L-alanyl-gamma-D-glutamyl-meso-2,6-diaminopimeloyl-D-alanyl-D-alanine 4-beta-N-acetylglucosaminlytransferase (rxn03408): UDP + di-trans,octa-cis-undecaprenyl diphospho-[N-acetyl-alpha-D-glucosaminyl-(1->4)]-N-acetyl-alpha-D-muramoyl-L-alanyl-D-glutamyl-meso-2,6-diaminopimeloyl-D-alanyl-D-alanine + H(+) <=> UDP-N-acetyl-alpha-D-glucosamine + di-trans,octa-cis-undecaprenyl diphospho-N-acetyl-alpha-D-muramoyl-L-alanyl-D-glutamyl-meso-2,6-diaminopimeloyl-D-alanyl-D-alanine [cytoplasm]. Genes: peg.2030. EC 2.4.1.227
- Amylomaltase (maltohexaose) (rxn08129): alpha-maltoheptaose + D-glucose <=> alpha-maltohexaose + D-maltose [cytoplasm]. Genes: peg.1434. EC 2.4.1.25
- deoxyuridine:orthophosphate 2-deoxy-D-ribosyltransferase (rxn01799): 2-deoxy-alpha-D-ribose 1-phosphate + Uracil <=> 2'-deoxyuridine + phosphate [cytoplasm]. Genes: peg.1014. EC 2.4.2.1, 2.4.2.3, 2.4.2.4
- Amylomaltase (maltotriose) (rxn08126): D-glucose + alpha-maltotetraose <=> D-maltose + alpha-maltotriose [cytoplasm]. Genes: peg.1434. EC 2.4.1.25
- Amylomaltase (maltotetraose) (rxn08127): alpha-maltopentaose + D-glucose <=> D-maltose + alpha-maltotetraose [cytoplasm]. Genes: peg.1434. EC 2.4.1.25
- Amylomaltase (maltopentaose) (rxn08128): alpha-maltopentaose + D-maltose <=> alpha-maltohexaose + D-glucose [cytoplasm]. Genes: peg.1434. EC 2.4.1.25
- UMP:diphosphate phospho-alpha-D-ribosyltransferase (rxn00711): 5-phospho-alpha-D-ribose 1-diphosphate + Uracil => diphosphate + UMP [cytoplasm]. Genes: peg.1059. EC 2.4.2.9
